EMBL GEMs Flavobacterium saccharophilum DSM 1811: Fatty acid synthesis
Organism: Flavobacterium saccharophilum DSM 1811
3 reactions and 2 genes.
The model file names no subsystems; reactions are grouped by the subsystem or pathway that their identifiers have in BiGG, VMH, KEGG or MetaCyc, so a group may be only a fragment of its pathway.

1. B-ketoacyl synthetase (octadecanoate) (KAS13), EC 2.3.1.41
   Acetyl-CoA + 23 H+ + 8 Malonyl-CoA + 16 NADPH => 8 CO2 + 9 CoA + 7 H2O + 16 NADP+ + Octadecanoate (n-C18:0)  (cytosol)
   Genes: WP_072969755.1 and WP_072970135.1

2. B-ketoacyl synthetase (n-C18:1) (KAS17)
   Acetyl-CoA + 22 H+ + 8 Malonyl-CoA + 15 NADPH => 8 CO2 + 9 CoA + 7 H2O + 15 NADP+ + Octadecenoate (n-C18:1)  (cytosol)
   Genes: WP_072969755.1 and WP_072970135.1

3. B-ketoacyl synthetase (n-C16:1) (KAS7)
   Acetyl-CoA + 19 H+ + 7 Malonyl-CoA + 13 NADPH => 7 CO2 + 8 CoA + 6 H2O + Hexadecenoate (n-C16:1) + 13 NADP+  (cytosol)
   Genes: WP_072969755.1 and WP_072970135.1